A KEGG organism pathway
Organism: Cytobacillus sp. BC1816 (Prokaryotes > Bacteria > Bacilli > Cytobacillus)
The steps and any description are KEGG's general ones. This genome's genes are matched to them by orthology.
Only part of this genome's gene assignments is listed here.

Reactions:
* 2-Oxoadipate => Glutaryl-CoA. 2-Oxoadipate + CoA + NAD+ <=> Glutaryl-CoA + CO2 + NADH + H+ (R01933, EC 1.2.1.-). Catalysed by dihydrolipoyl dehydrogenase: lpdA (ACR42H_08785), lpdA (ACR42H_20090).

Name of this pathway: Tryptophan metabolism - Cytobacillus sp. BC1816
KEGG pathway cyx00380
Class: Metabolism > Amino acid metabolism
